# Alanine, aspartate and glutamate metabolism - Pyrobaculum islandicum
KEGG pathway pis00250
Organism: Pyrobaculum islandicum (Prokaryotes > Archaea > Thermoproteota > Pyrobaculum)
Projected from a reference pathway through KEGG orthologs, so not all of it need apply to this organism.
Only part of this genome's gene assignments is listed here.
Class: Metabolism > Amino acid metabolism

[Reactions]
4-Aminobutanoate <=> Succinate semialdehyde. 4-Aminobutanoate + 2-Oxoglutarate <=> Succinate semialdehyde + L-Glutamate (R01648, EC 2.6.1.19). Catalysed by 4-aminobutyrate aminotransferase: Pisl_1743.
L-Glutamate <=> Ammonia + 2-Oxoglutarate. L-Glutamate + NAD+ + H2O <=> 2-Oxoglutarate + Ammonia + NADH + H+ (R00243, EC 1.4.1.2). Catalysed by glutamate dehydrogenase: Pisl_0980, Pisl_1816.
L-Glutamate <=> Ammonia + 2-Oxoglutarate. L-Glutamate + NADP+ + H2O <=> 2-Oxoglutarate + Ammonia + NADPH + H+ (R00248, EC 1.4.1.13). Catalysed by glutamate synthase (NADPH) small chain: Pisl_0400.
L-Glutamine + 2-Oxoglutarate => L-Glutamate. 2 L-Glutamate + NADP+ <=> L-Glutamine + 2-Oxoglutarate + NADPH + H+ (R00114, EC 1.4.1.13). Catalysed by glutamate synthase (NADPH) small chain: Pisl_0400.
L-Glutamate => L-Glutamine. ATP + L-Glutamate + Ammonia <=> ADP + Orthophosphate + L-Glutamine (R00253, EC 6.3.1.2). Catalysed by glutamine synthetase: Pisl_0144.
L-Glutamine => Ammonia + L-Glutamate. L-Glutamine + H2O <=> L-Glutamate + Ammonia (R00256, EC 3.5.1.2, 6.3.5.5). Catalysed by carbamoyl-phosphate synthase large subunit: Pisl_1184; carbamoyl-phosphate synthase small subunit: Pisl_1183; phosphoribosylformylglycinamidine synthase subunit PurQ / glutaminase: Pisl_0108.
L-Glutamine => Carbamoyl phosphate. 2 ATP + L-Glutamine + HCO3- + H2O <=> 2 ADP + Orthophosphate + L-Glutamate + Carbamoyl phosphate (R00575, EC 6.3.5.5). Catalysed by carbamoyl-phosphate synthase large subunit: Pisl_1184; carbamoyl-phosphate synthase small subunit: Pisl_1183.
L-Glutamine => D-Glucosamine 6-phosphate. L-Glutamine + D-Fructose 6-phosphate <=> L-Glutamate + D-Glucosamine 6-phosphate (R00768, EC 2.6.1.16). Catalysed by glutamine---fructose-6-phosphate transaminase (isomerizing): Pisl_0428.
L-Glutamine => 5-Phosphoribosylamine. 5-Phosphoribosylamine + Diphosphate + L-Glutamate <=> L-Glutamine + 5-Phospho-alpha-D-ribose 1-diphosphate + H2O (R01072, EC 2.4.2.14). Catalysed by amidophosphoribosyltransferase: Pisl_0102, Pisl_0109.
L-Aspartate <=> Oxaloacetate. L-Aspartate + 2-Oxoglutarate <=> Oxaloacetate + L-Glutamate (R00355, EC 2.6.1.1). Catalysed by aspartate aminotransferase: Pisl_0770, Pisl_1791.
L-Asparagine => L-Aspartate. L-Asparagine + H2O <=> L-Aspartate + Ammonia (R00485, EC 3.5.1.1). Catalysed by L-asparaginase / beta-aspartyl-peptidase: Pisl_0908.
L-Aspartate <=> L-Asparagine. ATP + L-Aspartate + L-Glutamine + H2O <=> AMP + Diphosphate + L-Asparagine + L-Glutamate (R00578, EC 6.3.5.4). Catalysed by asparagine synthase (glutamine-hydrolysing): Pisl_1452.
L-Aspartate => N6-(1,2-Dicarboxyethyl)-AMP. GTP + IMP + L-Aspartate <=> GDP + Orthophosphate + N6-(1,2-Dicarboxyethyl)-AMP (R01135, EC 6.3.4.4). Catalysed by adenylosuccinate synthase: Pisl_1196.
N6-(1,2-Dicarboxyethyl)-AMP => Fumarate. N6-(1,2-Dicarboxyethyl)-AMP <=> Fumarate + AMP (R01083, EC 4.3.2.2). Catalysed by adenylosuccinate lyase: Pisl_1197.
L-Aspartate => N-Carbamoyl-L-aspartate. Carbamoyl phosphate + L-Aspartate <=> Orthophosphate + N-Carbamoyl-L-aspartate (R01397, EC 2.1.3.2). Catalysed by aspartate carbamoyltransferase catalytic subunit: Pisl_1066; aspartate carbamoyltransferase regulatory subunit: Pisl_0505.
L-Aspartate => N-(L-Arginino)succinate. ATP + L-Citrulline + L-Aspartate <=> AMP + Diphosphate + N-(L-Arginino)succinate (R01954, EC 6.3.4.5). Catalysed by argininosuccinate synthase: Pisl_0279.
N-(L-Arginino)succinate => Fumarate. N-(L-Arginino)succinate <=> Fumarate + L-Arginine (R01086, EC 4.3.2.1). Catalysed by argininosuccinate lyase: Pisl_0281.
